Tetrahydrofolate biosynthesis in Mucilaginibacter gossypii

Class: Cofactor biosynthesis. Proteins placed by automatic annotation (unreviewed entries).

Sub-pathway: 2-amino-4-hydroxy-6-hydroxymethyl-7,8-dihydropteridine diphosphate from 7,8-dihydroneopterin triphosphate
Step 3 of 4: dihydroneopterin aldolase (EC 4.1.2.25). Genes: SAMN05192573_103186 (A0A1G7TK48)
  7,8-dihydroneopterin = 6-hydroxymethyl-7,8-dihydropterin + glycolaldehyde [RHEA:10540]

Sub-pathway: 5,6,7,8-tetrahydrofolate from 7,8-dihydrofolate
Step 1 of 1: dihydrofolate reductase (EC 1.5.1.3). Genes: SAMN05192573_101114 (A0A1G7N2K9)
  (6S)-5,6,7,8-tetrahydrofolate + NADP(+) = 7,8-dihydrofolate + NADPH + H(+) [RHEA:15009]

Not placed at a step:
Other members. Genes: SAMN05192573_101139 (A0A1G7N5Q3)
